A KEGG organism pathway
Organism: Desulfitobacterium hafniense DCB-2 (Prokaryotes > Bacteria > Clostridia > Desulfitobacterium)
Projected from a reference pathway through KEGG orthologs, so not all of it need apply to this organism.

## Reactions
- Propanoyl-CoA <=> Propenoyl-CoA. Electron-transferring flavoprotein + Propanoyl-CoA <=> Reduced electron-transferring flavoprotein + Propenoyl-CoA (R04432, EC 1.3.8.1). Catalysed by butyryl-CoA dehydrogenase: Dhaf_2863.
- beta-Alanine => Pantothenate. ATP + (R)-Pantoate + beta-Alanine <=> AMP + Diphosphate + Pantothenate (R02473, EC 6.3.2.1). Catalysed by pantoate--beta-alanine ligase: Dhaf_0155.
- L-Aspartate => beta-Alanine. L-Aspartate <=> beta-Alanine + CO2 (R00489, EC 4.1.1.11). Catalysed by aspartate 1-decarboxylase: Dhaf_0156.
- 5,6-Dihydrouracil <=> 3-Ureidopropionate. 5,6-Dihydrouracil + H2O <=> 3-Ureidopropionate (R02269, EC 3.5.2.2). Catalysed by dihydropyrimidinase: Dhaf_2960.
- 3-Ureidopropionate <=> beta-Alanine. 3-Ureidopropionate + H2O <=> beta-Alanine + CO2 + Ammonia (R00905, EC 3.5.1.6). Catalysed by beta-ureidopropionase / N-carbamoyl-L-amino-acid hydrolase: Dhaf_1179.
- 3-Aminopropanal => beta-Alanine. 3-Aminopropanal + NAD+ + H2O <=> beta-Alanine + NADH + H+ (R00904, EC 1.2.1.3). Catalysed by aldehyde dehydrogenase (NAD+): Dhaf_2181.
- 4-Aminobutyraldehyde => 4-Aminobutanoate. 4-Aminobutyraldehyde + NAD+ + H2O <=> 4-Aminobutanoate + NADH + H+ (R02549, EC 1.2.1.3). Catalysed by aldehyde dehydrogenase (NAD+): Dhaf_2181.

This pathway is beta-Alanine metabolism - Desulfitobacterium hafniense DCB-2.
KEGG pathway dhd00410
Class: Metabolism > Metabolism of other amino acids
